# ABC transporters - Candidatus Saccharibacteria bacterium RAAC3_TM7_1
KEGG pathway sbe02010
Organism: Candidatus Saccharibacteria bacterium RAAC3_TM7_1 (Prokaryotes > Bacteria > Bacteria incertae sedis > unclassified Saccharibacteria)
Derived from the reference map by orthology, which does not show that the pathway is active here.
Class: Environmental Information Processing > Membrane transport

The ATP-binding cassette (ABC) transporters form one of the largest known protein families, and are widespread in bacteria, archaea, and eukaryotes. They couple ATP hydrolysis to active transport of a wide variety of substrates such as ions, sugars, lipids, sterols, peptides, proteins, and drugs. The structure of a prokaryotic ABC transporter usually consists of three components; typically two integral membrane proteins each having six transmembrane segments, two peripheral proteins that bind and hydrolyze ATP, and a periplasmic (or lipoprotein) substrate-binding protein. Many of the genes for the three components form operons as in fact observed in many bacterial and archaeal genomes. On the other hand, in a typical eukaryotic ABC transporter, the membrane spanning protein and the ATP-binding protein are fused, forming a multi-domain protein with the membrane-spanning domain (MSD) and the nucleotide-binding domain (NBD).

[Genes]
- RAAC3_TM7C01G0585: cell division protein FtsX [K09811]
- ftsE (RAAC3_TM7C01G0584): cell division ATP-binding protein [K09812]
